One subsystem of ccrgem Chondrus 1.3, a genome-scale metabolic model of Chondrus crispus: 21 reactions and 61 genes.

1. Putative Tyrosyl-tRNA synthetase
   a tRNAtyr + ATP + L-tyrosine → diphosphate + an L-tyrosyl-[tRNAtyr] + AMP  (cytosol)
   Genes: (CHC_T00009345001_1) or (CHC_T00009128001_1) or (CHC_T00009345001)

2. ASPARAGINE--TRNA-LIGASE-RXN
   L-asparagine + tRNAasn + ATP → AMP + diphosphate + an L-asparaginyl-[tRNAasn]  (cytosol)
   Genes: (CHC_T00008942001_1) or (CHC_T00008849001_1)

3. GlnRS
   ATP + a tRNAgln + L-glutamine → diphosphate + an L-glutaminyl-[tRNAgln] + AMP  (cytosol)
   Genes: CHC_T00001673001_1

4. Alanine--tRNA ligase
   ATP + L-alanine + H+ + a tRNAala → H+ + an L-alanyl-[tRNAala] + AMP + diphosphate  (cytosol)
   Genes: (CHC_T00008489001) or (CHC_T00009548001) or (CHC_T00008489001_1)

5. histidine tRNA synthetase
   L-histidine + ATP + a tRNAhis → an L-histidyl-[tRNAhis] + AMP + diphosphate  (cytosol)
   Genes: (hisS [CHC_255]) or (CHC_T00004806001_1)

6. threonine--tRNA ligase, cytoplasmic
   ATP + L-threonine + a tRNAthr → diphosphate + an L-threonyl-[tRNAthr] + AMP  (cytosol)
   Genes: (CHC_T00008771001_1) or (CHC_T00009393001_1) or (CHC_T00008771001)

7. Cysteinyl-tRNA Synthetase
   a tRNAcys + L-cysteine + ATP → AMP + diphosphate + an L-cysteinyl-[tRNAcys]  (cytosol)
   Genes: (CHC_T00002892001_1) or (CHC_T00009398001_1) or (CHC_T00009398001)

8. L-valine:tRNAVal ligase (AMP-forming)
   L-valine + ATP + a tRNAval → diphosphate + AMP + an L-valyl-[tRNAval]  (cytosol)
   Genes: (CHC_T00001234001_1) or (CHC_T00005897001_1)

9. isoleucine--tRNA ligase, cytoplasmic
   ATP + L-isoleucine + a tRNAile → AMP + diphosphate + an L-isoleucyl-[tRNAile]  (cytosol)
   Genes: (CHC_T00009388001_1) or (CHC_T00005914001_1) or (CHC_T00009388001)

10. leucine--tRNA ligase
   a tRNAleu + ATP + L-leucine → an L-leucyl-[tRNAleu] + AMP + diphosphate  (cytosol)
   Genes: (CHC_T00009574001_1) or (CHC_T00004313001_1) or (CHC_T00009574001)

11. aspartyl-tRNA synthetase
   L-aspartate + ATP + tRNAasp → diphosphate + AMP + an L-aspartyl-[tRNAasp]  (cytosol)
   Genes: (CHC_T00009433001_1) or (CHC_T00004955001_1) or (CHC_T00003476001_1) or (CHC_T00004944001_1) or (CHC_T00010226001) or (CHC_T00010226001_1) or (CHC_T00009433001)

12. Arginyl-tRNA synthetase
   ATP + a tRNAarg + L-arginine → AMP + an L-arginyl-[tRNAarg] + diphosphate  (cytosol)
   Genes: (CHC_T00010186001) or (CHC_T00010186001_1)

13. Tryptophan--tRNA ligase
   L-tryptophan + a tRNAtrp + ATP → AMP + diphosphate + an L-tryptophanyl-[tRNAtrp]  (cytosol)
   Genes: (CHC_T00010058001_1) or (CHC_T00002342001_1) or (CHC_T00010058001)

14. serine--tRNA ligase, cytoplasmic
   a tRNAser + L-serine + ATP → AMP + diphosphate + an L-seryl-[tRNAser]  (cytosol)
   Genes: (CHC_T00009407001_1) or (CHC_T00009366001_1) or (CHC_T00009407001)

15. GLYCINE--TRNA-LIGASE-RXN
   glycine + ATP + a tRNAgly → diphosphate + AMP + a glycyl-[tRNAgly]  (cytosol)
   Genes: (CHC_T00004794001_1) or (CHC_T00007645001_1)

16. phenylalanyl-tRNA synthetase alpha chain
   a tRNAphe + ATP + L-phenylalanine → an L-phenylalanyl-[tRNAphe] + AMP + diphosphate  (cytosol)
   Genes: (CHC_T00002604001_1) or (CHC_T00003422001_1) or (CHC_T00009560001_1) or (CHC_T00001598001_1) or (syfB [CHC_270]) or (CHC_T00009560001)

17. proline--tRNA ligase
   a tRNApro + L-proline + ATP → AMP + diphosphate + an L-prolyl-[tRNApro]  (cytosol)
   Genes: (CHC_T00009364001_1) or (CHC_T00008394001_1) or (CHC_T00009364001) or (CHC_T00008394001)

18. Lysyl-tRNA synthetase
   a tRNAlys + L-lysine + ATP → diphosphate + AMP + an L-lysyl-[tRNAlys]  (cytosol)
   Genes: (CHC_T00008735001_1) or (CHC_T00008917001_1) or (CHC_T00008917001)

19. Glutamate--tRNA ligase
   L-glutamate + a tRNAglu + ATP → AMP + diphosphate + an L-glutamyl-[tRNAGlu]  (cytosol)
   Genes: (CHC_T00008453001_1) or (CHC_T00002361001_1)

20. methionine--tRNA ligase, cytoplasmic
   ATP + L-methionine + initiator tRNAmet → diphosphate + an L-methionyl-[initiator tRNAmet] + AMP  (cytosol)
   Genes: (CHC_T00009091001_1) or (CHC_T00007020001_1) or (CHC_T00006241001_1) or (CHC_T00009091001)

21. methionine--tRNA ligase, cytoplasmic
   ATP + elongator tRNAmet + L-methionine → an L-methionyl-[elongator tRNAmet] + AMP + diphosphate  (cytosol)
   Genes: (CHC_T00009091001_1) or (CHC_T00007020001_1) or (CHC_T00006241001_1) or (CHC_T00009091001)

Subsystem: tRNA charging